N-acetylneuraminate degradation in Haplochromis burtoni

Class: Amino-sugar metabolism. Proteins placed by automatic annotation (unreviewed entries).

Sub-pathway: D-fructose 6-phosphate from N-acetylneuraminate
Step 4 of 5: N-acetylglucosamine-6-phosphate deacetylase (EC 3.5.1.25). Genes: ENSHBUG00000013807.1 (A0A3Q2VKT6)
  N-acetyl-D-glucosamine 6-phosphate + H2O = D-glucosamine 6-phosphate + acetate [RHEA:22936]

Not placed at a step:
Member: N-acylglucosamine 2-epimerase (EC 5.1.3.8). Genes: ENSHBUG00000015804.1 (A0A3Q2VQE1)
  an N-acyl-D-glucosamine = an N-acyl-D-mannosamine [RHEA:19033]
